One subsystem of EMBL GEMs Pseudomonas syringae pv tomato str DC3000, a genome-scale metabolic model of Pseudomonas syringae pv tomato str DC3000: 26 reactions and 20 genes.
The model file names no subsystems; reactions are grouped by the subsystem or pathway that their identifiers have in BiGG, VMH, KEGG or MetaCyc, so a group may be only a fragment of its pathway.

reaction | equation | compartment | EC | gene rule | PMID
4 aminobutyrate reversible transport in via proton symport | 4-Aminobutanoate [extracellular space] + H+ [extracellular space] ⇌ 4-Aminobutanoate [cytosol] + H+ [cytosol] | several | - | NP_795086.1 | -
Acetoacetate transport via proton symport | Acetoacetate [extracellular space] + H+ [extracellular space] ⇌ Acetoacetate [cytosol] + H+ [cytosol] | several | - | NP_793237.1 | -
Acetaldehyde reversible transport | Acetaldehyde [extracellular space] ⇌ Acetaldehyde [cytosol] | several | - | none (spontaneous) | -
L alanine reversible transport via proton symport | L-Alanine [extracellular space] + H+ [extracellular space] ⇌ L-Alanine [cytosol] + H+ [cytosol] | several | - | NP_795224.1 | -
Aspartate transport via proton symport (2 H) | L-Aspartate [extracellular space] + 2 H+ [extracellular space] → L-Aspartate [cytosol] + 2 H+ [cytosol] | several | - | NP_793825.1 | -
Butyrate transport via proton symport, reversible | Butyrate (n-C4:0) [extracellular space] + H+ [extracellular space] ⇌ Butyrate (n-C4:0) [cytosol] + H+ [cytosol] | several | - | NP_793237.1 | -
Benzoate transport (diffusion) | Benzoate [extracellular space] ⇌ Benzoate [cytosol] | several | - | none (spontaneous) | -
Choline transport via proton symport | Choline [extracellular space] + H+ [extracellular space] ⇌ Choline [cytosol] + H+ [cytosol] | several | - | NP_795000.1 | -
CO2 transporter via diffusion | CO2 [extracellular space] ⇌ CO2 [cytosol] | several | - | none (spontaneous) | -
D lactate transport via proton symport | H+ [extracellular space] + D-Lactate [extracellular space] ⇌ H+ [cytosol] + D-Lactate [cytosol] | several | - | - | -
Fumarate transport via proton symport (2 H) | Fumarate [extracellular space] + 2 H+ [extracellular space] → Fumarate [cytosol] + 2 H+ [cytosol] | several | - | NP_793825.1 | -
Glycine reversible transport via proton symport | Glycine [extracellular space] + H+ [extracellular space] ⇌ Glycine [cytosol] + H+ [cytosol] | several | - | NP_795224.1 | -
H2O transport via diffusion | H2O [extracellular space] ⇌ H2O [cytosol] | several | - | none (spontaneous) | -
H2St | Hydrogen sulfide [extracellular space] ⇌ Hydrogen sulfide [cytosol] | several | - | none (spontaneous) | -
Potassium reversible transport  via proton symport | H+ [extracellular space] + Potassium [extracellular space] → H+ [cytosol] + Potassium [cytosol] | several | - | NP_790062.1 or NP_791626.1 or NP_795243.1 | -
Lactose transport via proton symport | H+ [extracellular space] + Lactose [extracellular space] ⇌ H+ [cytosol] + Lactose [cytosol] | several | - | - | -
Malate transport via proton symport (2 H) | 2 H+ [extracellular space] + L-Malate [extracellular space] → 2 H+ [cytosol] + L-Malate [cytosol] | several | - | NP_793825.1 | -
Sodium proton antiporter  HNA is 11 | Sodium [cytosol] + H+ [extracellular space] → H+ [cytosol] + Sodium [extracellular space] | several | - | NP_790611.1 or NP_792329.1 or NP_793251.1 or NP_793253.1 or NP_793254.1 or NP_793255.1 or NP_794756.3 or NP_795243.1 | -
Ammonia reversible transport | Ammonium [extracellular space] ⇌ Ammonium [cytosol] | several | - | none (spontaneous) | -
O2 transport  diffusion | O2 [extracellular space] ⇌ O2 [cytosol] | several | - | none (spontaneous) | -
Phosphate reversible transport via symport | H+ [extracellular space] + Phosphate [extracellular space] ⇌ H+ [cytosol] + Phosphate [cytosol] | several | - | NP_794068.1 | -
Pantothenate reversible transport via proton symport | H+ [extracellular space] + (R)-Pantothenate [extracellular space] ⇌ H+ [cytosol] + (R)-Pantothenate [cytosol] | several | - | NP_792974.1 | -
L proline reversible transport via proton symport | H+ [extracellular space] + L-Proline [extracellular space] ⇌ H+ [cytosol] + L-Proline [cytosol] | several | - | NP_792974.1 or NP_793575.1 | -
Spermidine transport out via proton antiport | Spermidine [cytosol] + H+ [extracellular space] → H+ [cytosol] + Spermidine [extracellular space] | several | - | NP_791740.1 | -
Succinate transport via proton symport (2 H) | 2 H+ [extracellular space] + Succinate [extracellular space] → 2 H+ [cytosol] + Succinate [cytosol] | several | - | NP_793825.1 | -
Uracil transport via facilated diffusion | Uracil [extracellular space] ⇌ Uracil [cytosol] | several | - | NP_790963.1 | -

Genes: NP_795086.1, NP_793237.1, NP_795224.1, NP_793825.1, NP_795000.1, NP_790062.1, NP_791626.1, NP_795243.1, NP_790611.1, NP_792329.1, NP_793251.1, NP_793253.1, NP_793254.1, NP_793255.1, NP_794756.3, NP_794068.1, NP_792974.1, NP_793575.1, NP_791740.1, NP_790963.1

Subsystem: Transport, extracellular